Gut microbiome atlas model msp_1229: Glycerolipid metabolism
Organism: Bacteroides ilei (metagenomic species pangenome msp_1229)
9 reactions.
The model file names no subsystems; reactions are grouped by the subsystem or pathway that their identifiers have in BiGG, VMH, KEGG or MetaCyc, so a group may be only a fragment of its pathway.

- NADH + H+ + D-Glyceraldehyde -> NAD + Glycerol in the cytosol. Glycerol:NAD+ oxidoreductase (EC 1.1.1.1, 1.1.1.2, 1.1.1.21, 1.1.1.72), no gene assigned.
- NADPH + H+ + D-Glyceraldehyde -> NADP + Glycerol in the cytosol. Glycerol:NADP+ oxidoreductase (EC 1.1.1.1, 1.1.1.2, 1.1.1.21, 1.1.1.72), no gene assigned.
- H2O + NAD + D-Glyceraldehyde -> NADH + 2 H+ + Glycerate in the cytosol. D-Glyceraldehyde:NAD+ oxidoreductase (EC 1.2.1.3), no gene assigned.
- Glycerol-3-phosphate + Acyl-CoA -> CoA + 1-Acyl-sn-glycerol 3-phosphate in the cytosol. acyl-CoA:sn-glycerol-3-phosphate 1-O-acyltransferase (EC 2.3.1.15), no gene assigned.
- 1-Acyl-sn-glycerol 3-phosphate + Acyl-CoA -> CoA + 1,2-diacyl-sn-glycerol 3-phosphate in the cytosol. 1-acylglycerol-3-phosphate O-acyltransferase (EC 2.3.1.51), no gene assigned.
- Phosphatidylglycerol + Diglucosyl-diacylglycerol <-> 1,2-Diacyl-sn-glycerol + Glycerophosphoglycoglycerolipid in the cytosol. Phosphatidylglycerol:membrane-derived-oligosaccharide-D-glucose (EC 2.7.8.20), no gene assigned.
- ATP + 1,2-Diacyl-sn-glycerol -> ADP + 1,2-diacyl-sn-glycerol 3-phosphate in the cytosol. ATP:1,2-diacylglycerol 3-phosphotransferase (EC 2.7.1.107), no gene assigned.
- H2O + 1,2-Diacyl-sn-glycerol -> Carboxylic acid + H+ + Glyceride in the cytosol. 1,2-Diacyl-sn-glycerol acylhydrolase (EC 3.1.1.3, 3.1.1.79), no gene assigned.
- H2O + DGDG -> Galactose + MGDG in the cytosol. Digalactosyl-diacylglycerol galactohydrolase (EC 3.2.1.22), no gene assigned.